Ascorbate Metabolism (SMP0386062)

Organism: Phascolarctobacterium succinatutens YIT 12067
Category: Metabolite Pathway / Metabolic
Propagated by homology from SMP0000814

Description:
E. coli is able to utilize L-ascorbate (vitamin C) as the sole source of carbon under anaerobic and aerobic conditions. Ascorbic acid in the cytoplasm is processed through a spontaneous reaction with a hydrogen ion and hydrogen peroxide, producing water, dehydroascorbic acid and ascorbic acid. Dehydroascorbic acid reacts with water spontaneously producing an isomer, dehydroascorbate (bicyclic form). The compound then loses a hydrogen ion resulting in a 2,3-Diketo-L-gulonate which is then reduced through a NADH dependent 2,3 diketo-L-gulonate reductase, releasing a NAD and 3-Dehydro-L-gulonate. 3-Dehydro-L-gulonate is phosphorylated through an ATP mediated L-xylulose/3-keto-L-gulonate kinase resulting in an ADP, hydrogen ion and a 3-Keto-L-gulonate 6 phosphate. L-ascorbate can also be imported and converted to L-ascorbate-6-phosphate by the L-ascorbate PTS transporter. L-ascorbate-6-phosphate reacts with a probable L-ascorbate-6-phosphate lactonase ulaG, resulting in a 3-keto-L-gulonate 6-phosphate. The compound 3-keto-L-gulonate 6-phosphate can then be processed aerobically or anaerobically. Aerobic: 3-keto-L-gulonate 6-phosphate is decarboxylated by a 3-keto-L-gulonate-6-phosphate decarboxylase ulaD, releasing carbon dioxide and L-xylulose-5-phosphate, which is then changed into an isomer by L-ribulose-5-phosphate 3-epimerase ulaE, resulting in L-ribulose 5-phosphate. The product also changes into a different isomer through a L-ribulose-5-phosphate 4-epimerase ulaF resulting in Xylulose 5-phosphate, which is finally used as part of the pentose phosphate pathway. Anaerobic: 3-keto-L-gulonate 6-phosphate is decarboxylated by 3-keto-L-gulonate 6-phosphate decarboxylase sgbH, releasing carbon dioxide and L-xylulose-5-phosphate, which is changed into an isomer by predicted L-xylulose 5-phosphate 3-epimerase, resulting in L-ribulose 5-phosphate. The product again changes into a different isomer through a L-ribulose-5-phosphate 4-epimerase resulting in Xylulose 5-phosphate. Xylulose 5-phosphate then continues as part of the pentose phosphate pathway. Expression of the ula regulon is regulated by the L-ascorbate 6-phosphate-binding repressor UlaR and by cAMP-CRP. Under aerobic conditions, metabolism of L-ascorbate is hindered by the special reactivity and toxicity of this compound in the presence of oxygen.

Genes in the diagram:
rnj, glpK, HMPREF9443_01426, HMPREF9443_02079, pyrF, HMPREF9443_00725, HMPREF9443_00741, HMPREF9443_01200, HMPREF9443_01757, HMPREF9443_00861, glyA, HMPREF9443_00583

Compounds and other labels in the diagram:
2,3-Diketo-L-gulonate; 3-Dehydro-L-gulonate; 3-keto-L-gulonate 6-phosphate; Adenosine diphosphate; Adenosine triphosphate; Ascorbic acid; Carbon dioxide; dehydroascorbate (bicyclic form); Dehydroascorbic acid; Hydrogen Ion; Hydrogen peroxide; L-ascorbate 6-phosphate;  L-ribulose 5-phosphate; L-xylulose -5-phosphate; NAD; NADH; Phosphate; Water; Xylulose 5-phosphate

Reactions among these elements:
1. Hydrogen peroxide + Hydrogen Ion + 2 Ascorbic acid => Dehydroascorbic acid + Ascorbic acid + 2 Water
2. Dehydroascorbic acid => 2,3-Diketo-L-gulonate + Hydrogen Ion
3. Dehydroascorbic acid + Water => dehydroascorbate (bicyclic form)
4. dehydroascorbate (bicyclic form) => Hydrogen Ion + 2,3-Diketo-L-gulonate